Tetrahydrofolate interconversion in Nocardioides mesophilus

Class: One-carbon metabolism. Proteins placed by automatic annotation (unreviewed entries).

Member: glycine hydroxymethyltransferase (EC 2.1.2.1). Genes: glyA (H9L09_18630, A0A7G9RA41)
  (6R)-5,10-methylene-5,6,7,8-tetrahydrofolate + glycine + H2O = (6S)-5,6,7,8-tetrahydrofolate + L-serine [RHEA:15481]
Member: methylenetetrahydrofolate reductase (NADH) (EC 1.5.1.54); methylenetetrahydrofolate reductase [NAD(P)H] (EC 1.5.1.20). Genes: metF (H9L09_01020, A0A7G9RBY9)
  (6S)-5-methyl-5,6,7,8-tetrahydrofolate + NAD(+) = (6R)-5,10-methylene-5,6,7,8-tetrahydrofolate + NADH + H(+) [RHEA:19821]
Member: methenyltetrahydrofolate cyclohydrolase (EC 3.5.4.9); methylenetetrahydrofolate dehydrogenase (NADP(+)) (EC 1.5.1.5). Genes: folD (H9L09_04780, A0A7G9RDQ9)
  (6R)-5,10-methenyltetrahydrofolate + H2O = (6R)-10-formyltetrahydrofolate + H(+) [RHEA:23700]
  (6R)-5,10-methylene-5,6,7,8-tetrahydrofolate + NADP(+) = (6R)-5,10-methenyltetrahydrofolate + NADPH [RHEA:22812]
